Flavin biosynthesis

Organism: Arabidopsis thaliana
Source: Plant Reactome R-ATH-1119379; GO: FAD biosynthetic process (GO:0006747)

Inferred computationally, by protein orthology, from the curated rice pathway; names of forms and residue numbers follow that pathway's proteins.

Parent pathway: Cofactor biosyntheses

Steps in order:

Step 1. GTP cyclohydrolase II
Inputs: 3 H2O + GTP
Outputs: 2,5-diamino-6-(ribosylamino)-4-(3H)-pyrimidinone 5'-phosphate + PPi + HCOOH
Takes place in: cytosol
Catalysed by: GTP cyclohydrolase II, GTP cyclohydrolase II activity (EC 3.5.4.25)
Where:
  2,5-diamino-6-(ribosylamino)-4-(3H)-pyrimidinone 5'-phosphate = 2,5-diamino-4-hydroxy-6-(5-phosphoribosylamino)pyrimidine
  HCOOH = formate
  GTP cyclohydrolase II = any of Homologues of riboflavin biosynthesis protein ribAB (LOC_OS02G36340.1), RIBA3
  Homologues of riboflavin biosynthesis protein ribAB (LOC_OS02G36340.1) = any of GCH, RIBA2
Leads to: step 2

Step 2. diaminohydroxyphosphoribosylaminopyrimidine deaminase
Inputs: 2,5-diamino-6-(ribosylamino)-4-(3H)-pyrimidinone 5'-phosphate + H2O
Outputs: 5-amino-6-(5'-phosphoribosylamino)uracil + NH3
Takes place in: cytosol
Catalysed by: PyrD, diaminohydroxyphosphoribosylaminopyrimidine deaminase activity (EC 3.5.4.26)
Where:
  5-amino-6-(5'-phosphoribosylamino)uracil = 5-amino-6-(5-phospho-beta-D-ribosylamino)uracil
Leads to: step 3

Step 3. 5-amino-6-(5-phosphoribosylamino)uracil reductase
Inputs: 5-amino-6-(5'-phosphoribosylamino)uracil + NADPH + H+
Outputs: 5-amino-6-(5'-phosphoribitylamino)uracil + NADP+
Takes place in: cytosol
Catalysed by: PyrD, 5-amino-6-(5-phosphoribosylamino)uracil reductase activity (EC 1.1.1.193)
Where:
  5-amino-6-(5'-phosphoribitylamino)uracil = 5-amino-6-(5-phospho-D-ribitylamino)uracil

Step 4. riboflavin synthase
Inputs: 6,7-dimethyl-8-(1-D-ribityl)lumazine
Outputs: 5-amino-6-ribitylamino-2,4(1H,3H)-pyrimidinedione + RIB
Takes place in: cytosol
Catalysed by: COS1, riboflavin synthase activity (EC 2.5.1.9)
Where:
  5-amino-6-ribitylamino-2,4(1H,3H)-pyrimidinedione = 5-amino-6-(D-ribitylamino)uracil
  RIB = riboflavin(1-)
Leads to: step 5

Step 5. riboflavin kinase
Inputs: RIB + ATP
Outputs: FMN + ADP
Takes place in: cytosol
Catalysed by: riboflavin kinase, riboflavin kinase activity (EC 2.7.1.26)
Where:
  riboflavin kinase = any of FMN/FHY, Homologues of FAD synthetase (LOC_OS03G58710.1)
  Homologues of FAD synthetase (LOC_OS03G58710.1) = any of AT5G08340, AT5G23330
Leads to: step 6

Step 6. FAD synthetase
Inputs: FMN + ATP
Outputs: FAD + PPi
Takes place in: cytosol
Catalysed by: Homologues of FAD synthetase (LOC_OS03G58710.1), FMN adenylyltransferase activity (EC 2.7.7.2)

Participating genes (8): AT5G08340, AT5G23330, COS1, FMN/FHY, GCH, PyrD, RIBA2, RIBA3